RNA processing > organelle machinery > RNA modification > C-to-U RNA editing > PPR-type RNA editing factor activities > RNA editing factor (MEF21)
Pisum sativum, MapMan bin assignment (PLAZA 5.0)

Identifier: 16.11.3.3.4.16
Parent bin: RNA processing > organelle machinery > RNA modification > C-to-U RNA editing > PPR-type RNA editing factor activities

Genes assigned to this bin (1):
- Psat0s3481g0040
